Organism: Sus scrofa

Receptors in cell-cell communication lists:
1. INSR: listed by ConnectomeDB2025; inferred from the human pair; PMID 7906861
2. TLR4 (Toll-like receptor 4): listed by ConnectomeDB2025; inferred from the human pair; PMID 22842477

Ligand: AHSG
Protein name: Alpha-2-HS-glycoprotein (Fragment)